Protein pupylation in Gordonia humi

Class: Protein modification. Proteins placed by automatic annotation (unreviewed entries).

Other members. Genes: pafA (BKA16_003127, A0A840EUH9)
